Organism: Paenibacillus oralis. Proteins placed by automatic annotation (unreviewed entries).

Sub-pathway: (S)-tetrahydrodipicolinate from L-aspartate
Step 1 of 4: aspartate kinase (EC 2.7.2.4). Genes: dapG (EHV15_22695, A0A3P3U4W9), EHV15_28800 (A0A3P3UA91)
  L-aspartate + ATP = 4-phospho-L-aspartate + ADP [RHEA:23776]
Step 3 of 4: 4-hydroxy-tetrahydrodipicolinate synthase (EC 4.3.3.7). Genes: dapA (EHV15_02555, A0A3P3TV80), dapA (EHV15_20720, A0A3P3U422), dapA (EHV15_22700, A0A3P3U4Y1), dapA (EHV15_33495, A0A3P3UAB6), dapA (EHV15_27095, A0A3P3UCJ0)
  L-aspartate 4-semialdehyde + pyruvate = (2S,4S)-4-hydroxy-2,3,4,5-tetrahydrodipicolinate + H2O + H(+) [RHEA:34171]
Step 4 of 4: 4-hydroxy-tetrahydrodipicolinate reductase (EC 1.17.1.8). Genes: dapB (EHV15_27835, A0A3P3U7E9)
  (S)-2,3,4,5-tetrahydrodipicolinate + NAD(+) + H2O = (2S,4S)-4-hydroxy-2,3,4,5-tetrahydrodipicolinate + NADH + H(+) [RHEA:35323]
  (S)-2,3,4,5-tetrahydrodipicolinate + NADP(+) + H2O = (2S,4S)-4-hydroxy-2,3,4,5-tetrahydrodipicolinate + NADPH + H(+) [RHEA:35331]

Sub-pathway: DL-2,6-diaminopimelate from (S)-tetrahydrodipicolinate
Step 1 of 1: diaminopimelate dehydrogenase (EC 1.4.1.16). Genes: EHV15_12140 (A0A3P3U4U1)
  meso-2,6-diaminopimelate + NADP(+) + H2O = (S)-2-amino-6-oxoheptanedioate + NH4(+) + NADPH + H(+) [RHEA:13561]

Sub-pathway: LL-2,6-diaminopimelate from (S)-tetrahydrodipicolinate (succinylase route)
Step 3 of 3: succinyl-diaminopimelate desuccinylase (EC 3.5.1.18). Genes: EHV15_22325 (A0A3P3U586)
  N-succinyl-(2S,6S)-2,6-diaminopimelate + H2O = (2S,6S)-2,6-diaminopimelate + succinate [RHEA:22608]

Sub-pathway: DL-2,6-diaminopimelate from LL-2,6-diaminopimelate
Step 1 of 1: diaminopimelate epimerase (EC 5.1.1.7). Genes: dapF (EHV15_29245, A0A3P3U8P7)
  (2S,6S)-2,6-diaminopimelate = meso-2,6-diaminopimelate [RHEA:15393]

Sub-pathway: L-lysine from DL-2,6-diaminopimelate
Step 1 of 1: diaminopimelate decarboxylase (EC 4.1.1.20). Genes: lysA (EHV15_28470, A0A3P3UA28)
  meso-2,6-diaminopimelate + H(+) = L-lysine + CO2 [RHEA:15101]

Pathway: L-lysine biosynthesis via DAP pathway (amino-acid biosynthesis) in Paenibacillus oralis.
